A KEGG organism pathway
Organism: Parasedimentitalea psychrophila (Prokaryotes > Bacteria > Alphaproteobacteria > Parasedimentitalea)
Genes are placed on KEGG's reference pathway by orthology. The organism may not use every step.

Reactions
2-Oxo-2,3-dihydrofuran-5-acetate => 3-Oxoadipate. 2-Oxo-2,3-dihydrofuran-5-acetate + H2O <=> 3-Oxoadipate (R02991, EC 3.1.1.24). Catalysed by 3-oxoadipate enol-lactonase: pcaD (QPJ95_04320).
Cyclohexane-1-carboxylate => trans-4-Hydroxycyclohexanecarboxylate. Cyclohexane-1-carboxylate + 2 Reduced ferredoxin + Oxygen + 2 H+ <=> trans-4-Hydroxycyclohexanecarboxylate + 2 Oxidized ferredoxin + H2O (R13327, EC 1.14.15.40). Catalysed by 3-phenylpropionate/trans-cinnamate dioxygenase ferredoxin reductase component: QPJ95_09465; ferredoxin, 2Fe-2S: QPJ95_12960.
2-Hydroxy-2,4-pentadienoate => 4-Hydroxy-2-oxopentanoate. 2-Hydroxy-2,4-pentadienoate + H2O <=> 4-Hydroxy-2-oxopentanoate (R02601, EC 4.2.1.80). Catalysed by 2-keto-4-pentenoate hydratase: QPJ95_11105.
3-Oxoadipyl-CoA => Succinyl-CoA + Acetyl-CoA. Succinyl-CoA + Acetyl-CoA <=> CoA + 3-Oxoadipyl-CoA (R00829, EC 2.3.1.174). Catalysed by 3-oxoadipyl-CoA thiolase: pcaF (QPJ95_04495).
2-Carboxy-2,5-dihydro-5-oxofuran-2-acetate <=> 2-Oxo-2,3-dihydrofuran-5-acetate. 2-Carboxy-2,5-dihydro-5-oxofuran-2-acetate <=> 2-Oxo-2,3-dihydrofuran-5-acetate + CO2 (R03470, EC 4.1.1.44). Catalysed by 4-carboxymuconolactone decarboxylase: QPJ95_00295.
3,4-Dihydroxybenzoate => 4-Carboxy-2-hydroxymuconate semialdehyde. 3,4-Dihydroxybenzoate + Oxygen <=> 4-Carboxy-2-hydroxymuconate semialdehyde (R01632, EC 1.13.11.8). Catalysed by protocatechuate 4,5-dioxygenase, alpha chain: QPJ95_03905; protocatechuate 4,5-dioxygenase, beta chain: QPJ95_03900.
Parapyruvate => Pyruvate. Parapyruvate <=> 2 Pyruvate (R00008, EC 4.1.3.17). Catalysed by 4-hydroxy-4-methyl-2-oxoglutarate aldolase: ligK (QPJ95_03920).
4-Hydroxybenzoate <=> 3,4-Dihydroxybenzoate. 4-Hydroxybenzoate + Oxygen + NADPH + H+ <=> 3,4-Dihydroxybenzoate + NADP+ + H2O (R01298, EC 1.14.13.2). Catalysed by p-hydroxybenzoate 3-monooxygenase: pobA (QPJ95_03945).
4-Hydroxybenzoate => 4-Hydroxybenzoyl-CoA. ATP + 4-Hydroxybenzoate + CoA <=> AMP + Diphosphate + 4-Hydroxybenzoyl-CoA (R01300, EC 6.2.1.27). Catalysed by 4-hydroxybenzoate-CoA ligase: QPJ95_08515.
Benzoyl-CoA => 2,3-Epoxy-2,3-dihydrobenzoyl-CoA. Benzoyl-CoA + NADPH + H+ + Oxygen <=> 2,3-Epoxy-2,3-dihydrobenzoyl-CoA + NADP+ + H2O (R09555, EC 1.14.13.208). Catalysed by benzoyl-CoA 2,3-epoxidase subunit A: boxA (QPJ95_08535); benzoyl-CoA 2,3-epoxidase subunit B: boxB (QPJ95_08525).
2,3-Epoxy-2,3-dihydrobenzoyl-CoA => 3,4-Didehydroadipyl-CoA semialdehyde. 2,3-Epoxy-2,3-dihydrobenzoyl-CoA + 2 H2O <=> 3,4-Didehydroadipyl-CoA semialdehyde + Formate (R09556, EC 4.1.2.44). Catalysed by benzoyl-CoA-dihydrodiol lyase: boxC (QPJ95_08520).
3-Hydroxypimeloyl-CoA => 3-Oxopimeloyl-CoA. 3-Hydroxypimeloyl-CoA + NAD+ <=> 3-Oxopimeloyl-CoA + NADH + H+ (R05305, EC 1.1.1.35). Catalysed by 3-hydroxyacyl-CoA dehydrogenase / enoyl-CoA hydratase / 3-hydroxybutyryl-CoA epimerase: QPJ95_23130; 3-hydroxyacyl-CoA dehydrogenase: QPJ95_04475.
Glutaryl-CoA => Crotonoyl-CoA. Glutaryl-CoA + Electron-transferring flavoprotein <=> Crotonoyl-CoA + Reduced electron-transferring flavoprotein + CO2 (R02488, EC 1.3.8.6). Catalysed by glutaryl-CoA dehydrogenase: QPJ95_19610.
Crotonoyl-CoA => (S)-3-Hydroxybutanoyl-CoA. (S)-3-Hydroxybutanoyl-CoA <=> Crotonoyl-CoA + H2O (R03026, EC 4.2.1.17). Catalysed by 3-hydroxyacyl-CoA dehydrogenase / enoyl-CoA hydratase / 3-hydroxybutyryl-CoA epimerase: QPJ95_23130.
(S)-3-Hydroxybutanoyl-CoA => Acetoacetyl-CoA. (S)-3-Hydroxybutanoyl-CoA + NADP+ <=> Acetoacetyl-CoA + NADPH + H+ (R01976, EC 1.1.1.157). Catalysed by 3-hydroxybutyryl-CoA dehydrogenase: QPJ95_05945.
Acetoacetyl-CoA => Acetyl-CoA. 2 Acetyl-CoA <=> CoA + Acetoacetyl-CoA (R00238, EC 2.3.1.9). Catalysed by acetyl-CoA C-acetyltransferase: QPJ95_23120, QPJ95_04470, QPJ95_04825, QPJ95_07180, QPJ95_08850.
Benzoate => Benzoyl-CoA. ATP + Benzoate + CoA <=> AMP + Diphosphate + Benzoyl-CoA (R01422, EC 6.2.1.25). Catalysed by 4-hydroxybenzoate-CoA ligase: QPJ95_08515.
2-Hydroxy-2-hydropyrone-4,6-dicarboxylate => 2-Pyrone-4,6-dicarboxylate. 2-Hydroxy-2-hydropyrone-4,6-dicarboxylate + NAD+ <=> 2-Pyrone-4,6-dicarboxylate + NADH + H+ (R04278, EC 1.1.1.312). Catalysed by 2-hydroxy-4-carboxymuconate semialdehyde hemiacetal dehydrogenase: QPJ95_03935.
2-Pyrone-4,6-dicarboxylate => (1E)-4-Oxobut-1-ene-1,2,4-tricarboxylate. 2-Pyrone-4,6-dicarboxylate + H2O <=> (1E)-4-Oxobut-1-ene-1,2,4-tricarboxylate (R04277, EC 3.1.1.57). Catalysed by 2-pyrone-4,6-dicarboxylate lactonase: QPJ95_03910.
(1E)-4-Oxobut-1-ene-1,2,4-tricarboxylate => 4-Carboxy-4-hydroxy-2-oxoadipate. 4-Carboxy-4-hydroxy-2-oxoadipate <=> (1E)-4-Oxobut-1-ene-1,2,4-tricarboxylate + H2O (R04478, EC 4.2.1.83). Catalysed by 4-oxalomesaconate hydratase: QPJ95_03925.
4-Carboxy-4-hydroxy-2-oxoadipate <=> Oxaloacetate + Pyruvate (R00350, EC 4.1.3.17). Catalysed by 4-hydroxy-4-methyl-2-oxoglutarate aldolase: ligK.
(1E)-4-Oxobut-1-ene-1,2,4-tricarboxylate <=> (1E,3E)-4-Hydroxybuta-1,3-diene-1,2,4-tricarboxylate (R07839, EC 5.3.2.8). Catalysed by 4-oxalomesaconate tautomerase: QPJ95_03915.
2-Hydroxy-2-hydropyrone-4,6-dicarboxylate => 2-Pyrone-4,6-dicarboxylate. 2-Hydroxy-2-hydropyrone-4,6-dicarboxylate + NADP+ <=> 2-Pyrone-4,6-dicarboxylate + NADPH + H+ (R04279, EC 1.1.1.312). Catalysed by 2-hydroxy-4-carboxymuconate semialdehyde hemiacetal dehydrogenase: QPJ95_03935.

The pathway described above: Benzoate degradation - Parasedimentitalea psychrophila
KEGG pathway ppso00362
Class: Metabolism > Xenobiotics biodegradation and metabolism
